Iron-sulfur cluster biosynthesis in Paracidovorax valerianellae

Class: Cofactor biosynthesis. Proteins placed by automatic annotation (unreviewed entries).

Member: cysteine desulfurase (EC 2.8.1.7). Genes: iscS (SAMN05192589_101105, A0A1G6I8S2)
  (sulfur carrier)-H + L-cysteine = (sulfur carrier)-SH + L-alanine [RHEA:43892]
